# Apln
Organism: Mus musculus (translated from human by orthology)
Evidence: text mining, prediction, high-throughput screens or automatic expansion of pathway diagrams; not curated as such by hand
Identifier: Q9R0R4
Protein name: Apelin

Text-mined or predicted regulation:
Klf5 (Krueppel-like factor 5) induces transcription of Apln [ExTRI; PMID 23992409]
Rara (Retinoic acid receptor alpha) induces transcription of Apln [ExTRI; PMID 23992409]
Sp1 induces transcription of Apln [ExTRI; PMID 23992409]
Usf1 (Upstream stimulatory factor 1) induces transcription of Apln [ExTRI; PMID 17060400]
Transcription factors without a cited paper, each regulates transcription of Apln: Cebpa, Ctcf, E2f1, Egr1, Foxa1, Foxp1, Gata2, Gata3, Hnf4a, Stat1, Znf263 [PAZAR, DoRothEA confidence D]; E2f4 [RegNetwork, TRED, DoRothEA confidence D]; Ep300 [ENCODE-distal]